EMBL GEMs Aliiroseovarius sediminilitoris DSM 29439: Amino acids and related molecules
Organism: Aliiroseovarius sediminilitoris DSM 29439
9 reactions and 6 genes.
The model file names no subsystems; reactions are grouped by the subsystem or pathway that their identifiers have in BiGG, VMH, KEGG or MetaCyc, so a group may be only a fragment of its pathway.

- L-Arginine + H2O => Urea + L Ornithine in the cytosol. Arginase (EC 3.5.3.1), encoded by WP_091431423.1.
- Carbamoyl phosphate + L Ornithine <=> L-Citrulline + H+ + Phosphate in the cytosol. Ornithine carbamoyltransferase (EC 2.1.3.3), encoded by WP_091431482.1.
- (R)-2,3-Dihydroxy-3-methylpentanoate => H2O + R 2 Oxo 3 methylpentanoate in the cytosol. Dihydroxy acid dehydratase  2 3 dihydroxy 3 methylpentanoate, no gene assigned.
- H2O + L-Isoleucine + Nicotinamide adenine dinucleotide <=> H+ + Nicotinamide adenine dinucleotide - reduced + Ammonium + R 2 Oxo 3 methylpentanoate in the cytosol. Isoleucine dehydrogenase (EC 1.4.1.20, 1.4.1.9), encoded by WP_091428428.1.
- L-Glutamate + 3-(Imidazol-4-yl)-2-oxopropyl phosphate => 2-Oxoglutarate + H+ + L-Histidinol phosphate in the cytosol. Histidinol phosphate transaminase (EC 2.6.1.9), encoded by WP_091428530.1.
- O-Succinyl-L-homoserine + Methanethiol => H+ + L-Methionine + Succinate in the cytosol. O succinylhomoserine lyase  methanethiol (EC 4.2.99.9), no gene assigned.
- Hydrogen peroxide + L-Methionine => H2O + L methionine R oxide in the cytosol. L methionine R oxide  H2O2, encoded by WP_091430910.1.
- Reduced thioredoxin + L methionine R oxide => H2O + L-Methionine + Oxidized thioredoxin in the cytosol. L methionine R oxide reductase  trdrd, encoded by WP_091430910.1.
- L-Cysteine + H2O => H+ + Hydrogen sulfide + Ammonium + Pyruvate in the cytosol. Tryptophanase  L cysteine (EC 4.4.1.1, 4.4.1.28, 4.4.1.8), encoded by WP_091429980.1.